A KEGG organism pathway
Organism: Streptomyces argyrophylli (Prokaryotes > Bacteria > Actinomycetota > Streptomyces)
Genes are placed on KEGG's reference pathway by orthology. The organism may not use every step.

Reactions:
* 3-Oxo-OPC8-CoA => OPC6-CoA. OPC6-CoA + Acetyl-CoA <=> CoA + 3-Oxo-OPC8-CoA (R07891, EC 2.3.1.16). Catalysed by acetyl-CoA acyltransferase: HKX69_07615, HKX69_29600.
* 3-Oxo-OPC6-CoA => OPC4-CoA. OPC4-CoA + Acetyl-CoA <=> CoA + 3-Oxo-OPC6-CoA (R07895, EC 2.3.1.16). Catalysed by acetyl-CoA acyltransferase: HKX69_07615, HKX69_29600.
* 3-Oxo-OPC4-CoA => (+)-7-Isojasmonic acid CoA. (+)-7-Isojasmonic acid CoA + Acetyl-CoA <=> CoA + 3-Oxo-OPC4-CoA (R07899, EC 2.3.1.16). Catalysed by acetyl-CoA acyltransferase: HKX69_07615, HKX69_29600.

This pathway is alpha-Linolenic acid metabolism - Streptomyces argyrophylli.
KEGG pathway sarg00592
Class: Metabolism > Lipid metabolism
